Valine, leucine and isoleucine degradation - Sphingobacterium oryzagri
KEGG pathway sop00280
Organism: Sphingobacterium oryzagri (Prokaryotes > Bacteria > Bacteroidota > Sphingobacterium)
Derived from the reference map by orthology, which does not show that the pathway is active here.
Only part of this genome's gene assignments is listed here.
Class: Metabolism > Amino acid metabolism

Reactions
- Enzyme N6-(dihydrolipoyl)lysine => Enzyme N6-(lipoyl)lysine. Enzyme N6-(dihydrolipoyl)lysine + NAD+ <=> Enzyme N6-(lipoyl)lysine + NADH + H+ (R07618, EC 1.8.1.4). Catalysed by dihydrolipoyl dehydrogenase: lpdA (PQ465_17625), lpdA (PQ465_17640).
